Organism: Aegilops tauschii
Source: MapMan bin assignment (PLAZA 5.0)

Genes assigned to this bin (2):
- AET1Gv20577200
- AET3Gv21025000

MapMan bin: Cellular respiration > tricarboxylic acid cycle > succinate dehydrogenase complex > components > membrane-anchor component SDH4
Identifier: 2.3.6.1.4
Parent bin: Cellular respiration > tricarboxylic acid cycle > succinate dehydrogenase complex > components
